Lipoprotein biosynthesis (signal peptide cleavage) in Methylophilales bacterium HTCC2181

Class: Protein modification. Proteins placed by automatic annotation (unreviewed entries).

Other members. Genes: lspA (MB2181_06090, A0P7W5)
